A KEGG organism pathway
Organism: Trachymyrmex septentrionalis (Eukaryotes > Animals > Insects > Hymenoptera)
The steps and any description are KEGG's general ones. This genome's genes are matched to them by orthology.
Only part of this genome's gene assignments is listed here.

[Reactions]
- L-Citrulline + L-Aspartate => N-(L-Arginino)succinate. ATP + L-Citrulline + L-Aspartate <=> AMP + Diphosphate + N-(L-Arginino)succinate (R01954, EC 6.3.4.5). Catalysed by argininosuccinate synthase: Ass (108753849).
- Ammonia => L-Glutamine. ATP + L-Glutamate + Ammonia <=> ADP + Orthophosphate + L-Glutamine (R00253, EC 6.3.1.2). Catalysed by glutamine synthetase: Gs2 (108748580).
- L-Glutamine => Carbamoyl phosphate. 2 ATP + L-Glutamine + HCO3- + H2O <=> 2 ADP + Orthophosphate + L-Glutamate + Carbamoyl phosphate (R00575, EC 6.3.5.5). Catalysed by carbamoyl-phosphate synthase / aspartate carbamoyltransferase / dihydroorotase: rudimentary (108751030).
- N-Acetylornithine => L-Ornithine. N-Acetylornithine + H2O <=> Acetate + L-Ornithine (R00669, EC 3.5.1.14). Catalysed by aminoacylase: 108749986.
- L-Arginine => L-Ornithine + Urea. L-Arginine + H2O <=> L-Ornithine + Urea (R00551, EC 3.5.3.1). Catalysed by arginase: arg (108754312).
- L-Glutamate <=> Ammonia. L-Glutamate + NAD+ + H2O <=> 2-Oxoglutarate + Ammonia + NADH + H+ (R00243, EC 1.4.1.3). Catalysed by glutamate dehydrogenase (NAD(P)+): Gdh (108756549).
- L-Glutamate <=> Ammonia. L-Glutamate + NADP+ + H2O <=> 2-Oxoglutarate + Ammonia + NADPH + H+ (R00248, EC 1.4.1.3). Catalysed by glutamate dehydrogenase (NAD(P)+): Gdh.
- L-Arginine <=> L-Citrulline. 2 L-Arginine + 4 Oxygen + 3 NADPH + 3 H+ <=> 2 Nitric oxide + 2 L-Citrulline + 3 NADP+ + 4 H2O (R00557, EC 1.14.13.39). Catalysed by nitric-oxide synthase, brain: Nos (108747675).
- L-Glutamine => Ammonia. L-Glutamine + H2O <=> L-Glutamate + Ammonia (R00256, EC 3.5.1.2, 6.3.5.5). Catalysed by glutaminase: GLS (108746769); carbamoyl-phosphate synthase / aspartate carbamoyltransferase / dihydroorotase: rudimentary.
- 2-Oxoglutarate => L-Glutamate. L-Aspartate + 2-Oxoglutarate <=> Oxaloacetate + L-Glutamate (R00355, EC 2.6.1.1). Catalysed by aspartate aminotransferase, mitochondrial: Got2 (108745795).

This pathway is Arginine biosynthesis - Trachymyrmex septentrionalis.
KEGG pathway tsep00220
Class: Metabolism > Amino acid metabolism
